A KEGG organism pathway
Organism: Methylophilus sp. TWE2 (Prokaryotes > Bacteria > Betaproteobacteria > Methylophilus)
Derived from the reference map by orthology, which does not show that the pathway is active here.

## Reactions
di-trans,poly-cis-Undecaprenyl diphosphate => di-trans,poly-cis-Undecaprenyl phosphate. di-trans,poly-cis-Undecaprenyl diphosphate + H2O <=> di-trans,poly-cis-Undecaprenyl phosphate + Orthophosphate (R05627, EC 3.6.1.27). Catalysed by undecaprenyl-diphosphatase: ACJ67_14075; undecaprenyl-diphosphatase: ACJ67_05625.
UDP-D-glucose + 1,2-Diacyl-sn-glycerol => alpha-Glc-DAG. UDP-D-glucose + 1,2-Diacyl-sn-glycerol <=> UDP + alpha-Glc-DAG (R12902, EC 2.4.1.337). Catalysed by 1,2-diacylglycerol 3-alpha-glucosyltransferase: ACJ67_05710.

Name of this pathway: Teichoic acid biosynthesis - Methylophilus sp. TWE2
KEGG pathway meu00552
Class: Metabolism > Glycan biosynthesis and metabolism

Teichoic acids (TAs) are a class of cell surface glycopolymers found in the cell wall of Gram-positive bacteria. They are anionic polymers consisting of glycerol phosphate (GroP) or ribitol phosphate (RboP) repeat units linked by phosphodiester bonds. There are two types of teichoic acids: wall teichoic acid (WTA), which is attached to peptidoglycan by a disaccharide linkage unit, and lipoteichoic acid (LTA), which is attached to the plasma membrane by the Glc-DAG anchor. The repat units of both WTA and LTA may further be modified by glycosyl residues and/or D-alanine esters, generating structural variations.
